L-arginine biosynthesis in Nocardioides humilatus

Class: Amino-acid biosynthesis. Proteins placed by automatic annotation (unreviewed entries).

Sub-pathway: N(2)-acetyl-L-ornithine from L-glutamate
Step 1 of 4: amino-acid N-acetyltransferase (EC 2.3.1.1); glutamate N-acetyltransferase (EC 2.3.1.35). Genes: argJ (F0U44_21405, A0A5B1L495)
  L-glutamate + acetyl-CoA = N-acetyl-L-glutamate + CoA + H(+) [RHEA:24292]
  N(2)-acetyl-L-ornithine + L-glutamate = N-acetyl-L-glutamate + L-ornithine [RHEA:15349]
Step 2 of 4: acetylglutamate kinase (EC 2.7.2.8). Genes: argB (F0U44_21400, A0A5B1L433)
  N-acetyl-L-glutamate + ATP = N-acetyl-L-glutamyl 5-phosphate + ADP [RHEA:14629]
Step 3 of 4: N-acetyl-gamma-glutamyl-phosphate reductase (EC 1.2.1.38). Genes: argC (F0U44_21415, A0A5B1L532)
  N-acetyl-L-glutamate 5-semialdehyde + phosphate + NADP(+) = N-acetyl-L-glutamyl 5-phosphate + NADPH + H(+) [RHEA:21588]
Step 4 of 4: acetylornithine transaminase (EC 2.6.1.11). Genes: argD (F0U44_21395, A0A5B1L3W2)
  N(2)-acetyl-L-ornithine + 2-oxoglutarate = N-acetyl-L-glutamate 5-semialdehyde + L-glutamate [RHEA:18049]

Sub-pathway: carbamoyl phosphate from bicarbonate
Step 1 of 1: carbamoyl-phosphate synthase (glutamine-hydrolyzing) (EC 6.3.5.5). Genes: carA (F0U44_21640, A0A5B1L6K7)
  hydrogencarbonate + L-glutamine + 2 ATP + H2O = carbamoyl phosphate + L-glutamate + 2 ADP + phosphate + 2 H(+) [RHEA:18633]
  L-glutamine + H2O = L-glutamate + NH4(+) [RHEA:15889]
Step 1 of 1: carbamoyl-phosphate synthase (glutamine-hydrolyzing) (EC 6.3.5.5); carbamoyl-phosphate synthase (ammonia) (EC 6.3.4.16). Genes: carB (F0U44_21635, A0A5B1L4D4)
  hydrogencarbonate + L-glutamine + 2 ATP + H2O = carbamoyl phosphate + L-glutamate + 2 ADP + phosphate + 2 H(+) [RHEA:18633]
  hydrogencarbonate + NH4(+) + 2 ATP = carbamoyl phosphate + 2 ADP + phosphate + 2 H(+) [RHEA:18029]

Sub-pathway: L-arginine from L-ornithine and carbamoyl phosphate
Step 2 of 3: argininosuccinate synthase (EC 6.3.4.5). Genes: argG (F0U44_21380, A0A5B1L3P3)
  L-citrulline + L-aspartate + ATP = 2-(N(omega)-L-arginino)succinate + AMP + diphosphate + H(+) [RHEA:10932]
Step 3 of 3: argininosuccinate lyase (EC 4.3.2.1). Genes: argH (F0U44_21370, A0A5B1L644)
  2-(N(omega)-L-arginino)succinate = fumarate + L-arginine [RHEA:24020]

Not placed at a step:
Other members. Genes: argR (F0U44_21385, A0A5B1L3N5)
